Organism: Cenchrus purpureus
Source: MapMan bin assignment (PLAZA 5.0)

Genes assigned to this bin (1):
- GWHGAORA045140

MapMan bin: Lipid metabolism > glycerolipid biosynthesis > phosphatidylglycerol > phosphatidylglycerophosphate phosphatase (PGPP)
Identifier: 5.2.7.3
Parent bin: Lipid metabolism > glycerolipid biosynthesis > phosphatidylglycerol
